# Peroxisome - Acinetobacter piscicola
KEGG pathway apis04146
Organism: Acinetobacter piscicola (Prokaryotes > Bacteria > other Gammaproteobacteria > Acinetobacter)
Genes are placed on KEGG's reference pathway by orthology. The organism may not use every step.
Only part of this genome's gene assignments is listed here.
Class: Cellular Processes > Transport and catabolism

Peroxisomes are essential organelles that play a key role in redox signalling and lipid homeostasis. They contribute to many crucial metabolic processes such as fatty acid oxidation, biosynthesis of ether lipids and free radical detoxification. The biogenesis of peroxisomes starts with the early peroxins PEX3, PEX16 and PEX19 and proceeds via several steps. The import of membrane proteins into peroxisomes needs PEX19 for recognition, targeting and insertion via docking at PEX3. Matrix proteins in the cytosol are recognized by peroxisomal targeting signals (PTS) and transported to the docking complex at the peroxisomal membrane. Peroxisomes' deficiencies lead to severe and often fatal inherited peroxisomal disorders (PD). PDs are usually classified in two groups. The first group is disorders of peroxisome biogenesis which include Zellweger syndrome, and the second group is single peroxisomal enzyme deficiencies.

[Genes]
* ACDW34_08070: hydroxymethylglutaryl-CoA lyase [K01640; EC 4.1.3.4]
* nudC (ACDW34_05580): NAD+ diphosphatase [K03426; EC 3.6.1.22]
* nudC (ACDW34_08415): NAD+ diphosphatase [K03426; EC 3.6.1.22]
* ACDW34_04875: superoxide dismutase [K04564; EC 1.15.1.1]
* sodC (ACDW34_15945): superoxide dismutase, Cu-Zn family [K04565; EC 1.15.1.1]
